Glycolysis in Luteibacter yeojuensis SU11
Subsystem of EMBL GEMs Luteibacter yeojuensis SU11, a genome-scale metabolic model of Luteibacter yeojuensis SU11. It holds 3 reactions and 4 genes.
The model file names no subsystems; reactions are grouped by the subsystem or pathway that their identifiers have in BiGG, VMH, KEGG or MetaCyc, so a group may be only a fragment of its pathway.

- ATP + 2 H+ + 2-Dehydro-D-gluconate => ADP + 6-Phospho-2-dehydro-D-gluconate in the cytosol. Dehydrogluconokinase (EC 2.7.1.13), encoded by WP_045830711.1.
- NADPH + 6-Phospho-2-dehydro-D-gluconate <=> 6-Phospho-D-gluconate + 2 H+ + NADP+ in the cytosol. Phosphogluconate 2 dehydrogenase (EC 1.1.1.43), encoded by WP_045827684.1.
- FAD [cytosol] + D-Gluconate [periplasm] <=> FADH2 [cytosol] + 2-Dehydro-D-gluconate [periplasm]. GADktpp (EC 1.1.99.3), encoded by WP_045829080.1 and WP_052697843.1.

Genes: WP_045830711.1, WP_045829080.1, WP_052697843.1, WP_045827684.1